Cobalamine/B12 biosynthesis in Halothece sp. PCC 7418

Genome GCF_000317635.1 (Cyanobacteriota); 19 of 24 orthologous groups present.

- CysG, Uroporphyrinogen-III C-methyltransferase (COG0007; EC 2.1.1.107): PCC7418_RS02045 (WP_015224514.1, 235 aa), PCC7418_RS11675 (WP_015226391.1, 250 aa)
  uroporphyrinogen III + 2 S-adenosyl-L-methionine = precorrin-2 + 2 S-adenosyl-L-homocysteine + H(+)
- CobF, Precorrin-2 methylase (COG2243; EC 2.1.1.130): PCC7418_RS04725 (WP_015225029.1, 237 aa)
  precorrin-2 + S-adenosyl-L-methionine = precorrin-3A + S-adenosyl-L-homocysteine + H(+)
- CobJ, Precorrin-3B methylase (COG1010; EC 2.1.1.131): PCC7418_RS11995 (WP_015226455.1, 610 aa)
  precorrin-3B + S-adenosyl-L-methionine = precorrin-4 + S-adenosyl-L-homocysteine + 3 H(+)
- CobM, Precorrin-4 methylase (COG2875; EC 2.1.1.133;EC 2.1.1.271): PCC7418_RS11545 (WP_015226366.1, 265 aa)
  precorrin-4 + S-adenosyl-L-methionine = precorrin-5 + S-adenosyl-L-homocysteine; Co-precorrin-4 + S-adenosyl-L-methionine = Co-precorrin-5A + S-adenosyl-L-homocysteine + H(+)
- CobK, Precorrin-6x reductase (COG2099; EC 1.3.1.54): PCC7418_RS01705 (WP_015224447.1, 255 aa)
  precorrin-6B + NADP(+) = precorrin-6A + NADPH + 2 H(+)
- CobL, Precorrin-6B methylase 1 (COG2241; EC 2.1.1.132): PCC7418_RS09625 (WP_015225983.1, 417 aa)
  precorrin-6B + 2 S-adenosyl-L-methionine = precorrin-8X + 2 S-adenosyl-L-homocysteine + CO2 + 3 H(+)
- CobL, Precorrin-6B methylase 2 (COG2242; EC 2.1.1.132): PCC7418_RS07230 (WP_041596188.1, 199 aa), PCC7418_RS09625 (WP_015225983.1, 417 aa)
  precorrin-6B + 2 S-adenosyl-L-methionine = precorrin-8X + 2 S-adenosyl-L-homocysteine + CO2 + 3 H(+)
- CobH, Precorrin-8X methylmutase CbiC/CobH (COG2082; EC 5.4.99.61): PCC7418_RS01850 (WP_015224476.1, 202 aa), PCC7418_RS04085 (WP_015224911.1, 396 aa), PCC7418_RS09630 (WP_015225984.1, 206 aa)
  precorrin-8X + 3 H(+) = hydrogenobyrinate
- CobB, Cobyrinic acid a,c-diamide synthase (COG1797; EC 6.3.5.9;EC6.3.5.11): PCC7418_RS10755 (WP_015226209.1, 454 aa)
  hydrogenobyrinate + 2 L-glutamine + 2 ATP + 2 H2O = hydrogenobyrinate a,c-diamide + 2 L-glutamate + 2 ADP + 2 phosphate + 2 H(+); cob(II)yrinate + 2 L-glutamine + 2 ATP + 2 H2O = cob(II)yrinate a,c diamide + 2 L-glutamate + 2 ADP + 2 phosphate + 2 H(+)
- CobN, Cobalamin biosynthesis protein CobN, Mg-chelatase (COG1429; EC 6.6.1.2): PCC7418_RS00595 (WP_015224244.1, 1246 aa), PCC7418_RS10075 (WP_015226071.1, 1330 aa), PCC7418_RS16535 (WP_015227334.1, 1270 aa)
  hydrogenobyrinate a,c-diamide + Co(2+) + ATP + H2O = cob(II)yrinate a,c diamide + ADP + phosphate + 5 H(+)
- BtuR, ATP:corrinoid adenosyltransferase (COG2109; EC 2.5.1.17): PCC7418_RS03260 (WP_015224747.1, 210 aa), PCC7418_RS12410 (WP_015226537.1, 374 aa)
  (1) 2 cob(II)alamin + reduced [electron-transfer flavoprotein] + 2 ATP = 2 adenosylcob(III)alamin + 2 triphosphate + oxidized [electron-transfer flavoprotein] + 3 H(+). (2) 2 cob(II)yrinate a,c diamide + reduced [electron-transfer flavoprotein] + 2 ATP = 2 adenosylcob(III)yrinate a,c-diamide + 2 triphosphate + oxidized [electron-transfer flavoprotein] + 3 H(+)
- CobQ, Cobyric acid synthase (COG1492; EC 6.3.5.10): PCC7418_RS03290 (WP_015224753.1, 490 aa)
  adenosylcob(III)yrinate a,c-diamide + 4 L-glutamine + 4 ATP + 4 H2O = adenosylcob(III)yrate + 4 L-glutamate + 4 ADP + 4 phosphate + 4 H(+)
- CbiB, Cobalamin biosynthesis protein CobD/CbiB (COG1270; EC 6.3.1.10): PCC7418_RS01065 (WP_216086694.1, 325 aa)
  (1) (R)-1-aminopropan-2-yl phosphate + adenosylcob(III)yrate + ATP = adenosylcob(III)inamide phosphate + ADP + phosphate + H(+). (2) (R)-1-aminopropan-2-ol + adenosylcob(III)yrate + ATP = adenosylcob(III)inamide + ADP + phosphate + H(+)
- CobU, Adenosyl cobinamide kinase/adenosyl cobinamide phosphate guanylyltransferase (COG2087; EC 2.7.7.62;EC 2.7.1.156): PCC7418_RS04140 (WP_015224922.1, 187 aa)
  adenosylcob(III)inamide phosphate + GTP + H(+) = adenosylcob(III)inamide-GDP + diphosphate; (1) adenosylcob(III)inamide + GTP = adenosylcob(III)inamide phosphate + GDP + H(+). (2) adenosylcob(III)inamide + ATP = adenosylcob(III)inamide phosphate + ADP + H(+)
- CobS, Cobalamin synthase CobS (adenosylcobinamide-GDP ribazoletransferase) (COG0368; EC 2.7.8.26): PCC7418_RS11035 (WP_041596240.1, 252 aa)
  (1) alpha-ribazole + adenosylcob(III)inamide-GDP = adenosylcob(III)alamin + GMP + H(+). (2) alpha-ribazole 5'-phosphate + adenosylcob(III)inamide-GDP = adenosylcob(III)alamin 5'-phosphate + GMP + H(+)
- SirB, Sirohydrochlorin ferrochelatase (COG2138; EC 4.99.1.3): PCC7418_RS11670 (WP_015226390.1, 257 aa), PCC7418_RS17880 (WP_015227593.1, 337 aa)
  (1) Co-sirohydrochlorin + 2 H(+) = sirohydrochlorin + Co(2+). (2) Co-precorrin-2 + 3 H(+) = precorrin-2 + Co(2+)
- CbiG, Cobalt-precorrin 5A hydrolase (COG2073; EC 3.7.1.12): PCC7418_RS11995 (WP_015226455.1, 610 aa)
  Co-precorrin-5A + H2O = Co-precorrin-5B + acetaldehyde + H(+)
- CbiD, Cobalt-precorrin-5B methyltransferase (COG1903; EC 2.1.1.195): PCC7418_RS10365 (WP_216086735.1, 372 aa)
  Co-precorrin-5B + S-adenosyl-L-methionine = Co-precorrin-6A + S-adenosyl-L-homocysteine
- CobT, NaMN:DMB phosphoribosyltransferase (COG2038; EC 2.4.2.21): PCC7418_RS11960 (WP_015226449.1, 373 aa)
  5,6-dimethylbenzimidazole + nicotinate beta-D-ribonucleotide = alpha-ribazole 5'-phosphate + nicotinate + H(+)
Not found in this genome: CobT2 (COG4547), PduO (COG2096), CobY (COG2266), CbiK (COG4822), CbiZ (COG1865)
